MapMan bin: RNA biosynthesis > transcriptional regulation > AP2/ERF  transcription factor superfamily > transcription factor (AP2)
Species: Oropetium thomaeum
Database: MapMan bin assignment (PLAZA 5.0)
Identifier: 15.5.7.3
Parent bin: RNA biosynthesis > transcriptional regulation > AP2/ERF  transcription factor superfamily

Genes assigned to this bin (20):
Ot_Chr2_g05853, Ot_Chr7_g26444, Ot_Chr4_g00251, Ot_Chr4_g23736, Ot_Chr9_g23219, Ot_Chr10_g24965, Ot_Chr7_g22477, Ot_Chr1_g04202, Ot_Chr5_g03677, Ot_Chr9_g02205, Ot_Chr2_g15804, Ot_Chr3_g18655, Ot_Chr2_g15705, Ot_Chr3_g13096, Ot_Chr5_g15377, Ot_Chr6_g01917, Ot_Chr1_g02755, Ot_Chr6_g01882, Ot_Chr2_g22078, Ot_Chr4_g01132
